A KEGG organism pathway
Organism: Beutenbergia cavernae (Prokaryotes > Bacteria > Actinomycetota > Beutenbergia)
Projected from a reference pathway through KEGG orthologs, so not all of it need apply to this organism.

## Reaction sequence 1
(1) Pyruvate + Thiamin diphosphate => 2-(alpha-Hydroxyethyl)thiamine diphosphate. Pyruvate + Thiamin diphosphate <=> 2-(alpha-Hydroxyethyl)thiamine diphosphate + CO2 (R00014, EC 1.2.4.1). Catalysed by pyruvate dehydrogenase E1 component: Bcav_1810.
(2) 2-(alpha-Hydroxyethyl)thiamine diphosphate + Enzyme N6-(lipoyl)lysine <=> [Dihydrolipoyllysine-residue acetyltransferase] S-acetyldihydrolipoyllysine + Thiamin diphosphate (R03270, EC 1.2.4.1). Catalysed by pyruvate dehydrogenase E1 component: Bcav_1810.
(3) [Dihydrolipoyllysine-residue acetyltransferase] S-acetyldihydrolipoyllysine <=> Acetyl-CoA + Enzyme N6-(dihydrolipoyl)lysine. Acetyl-CoA + Enzyme N6-(dihydrolipoyl)lysine <=> CoA + [Dihydrolipoyllysine-residue acetyltransferase] S-acetyldihydrolipoyllysine (R02569, EC 2.3.1.12). Catalysed by pyruvate dehydrogenase E2 component (dihydrolipoyllysine-residue acetyltransferase): Bcav_1862.
  Alternative to steps 1-3: Pyruvate => Acetyl-CoA. Pyruvate + CoA + NAD+ <=> Acetyl-CoA + CO2 + NADH + H+ (R00209, EC 1.2.1.104). Catalysed by pyruvate dehydrogenase E1 component: Bcav_1810; dihydrolipoyl dehydrogenase: Bcav_1863, Bcav_0507; pyruvate dehydrogenase E2 component (dihydrolipoyllysine-residue acetyltransferase): Bcav_1862.
(4) Enzyme N6-(dihydrolipoyl)lysine <=> Enzyme N6-(lipoyl)lysine. Enzyme N6-(dihydrolipoyl)lysine + NAD+ <=> Enzyme N6-(lipoyl)lysine + NADH + H+ (R07618, EC 1.8.1.4). Catalysed by dihydrolipoyl dehydrogenase: Bcav_1863, Bcav_0507.

## Reaction sequence 2
(1) Acetyl-CoA <=> Acetyl phosphate. Acetyl-CoA + Orthophosphate <=> CoA + Acetyl phosphate (R00230, EC 2.3.1.8). Catalysed by phosphate acetyltransferase: Bcav_3048.
(2) Acetyl phosphate <=> Acetate. ATP + Acetate <=> ADP + Acetyl phosphate (R00315, EC 2.7.2.1). Catalysed by acetate kinase: Bcav_3049.

## Reaction sequence 3
(1) Phosphoenolpyruvate + CO2 => Oxaloacetate. Orthophosphate + Oxaloacetate <=> H2O + Phosphoenolpyruvate + CO2 (R00345, EC 4.1.1.31). Catalysed by phosphoenolpyruvate carboxylase: Bcav_2735.
(2) Oxaloacetate <=> (S)-Malate. (S)-Malate + NAD+ <=> Oxaloacetate + NADH + H+ (R00342, EC 1.1.1.37). Catalysed by malate dehydrogenase: Bcav_3006.

## Further reactions
  Pyruvate <=> Phosphoenolpyruvate. ATP + Pyruvate + Orthophosphate <=> AMP + Phosphoenolpyruvate + Diphosphate (R00206, EC 2.7.9.1). Catalysed by pyruvate, orthophosphate dikinase: Bcav_2770.
  Pyruvate <=> Phosphoenolpyruvate. ATP + Pyruvate + H2O <=> AMP + Phosphoenolpyruvate + Orthophosphate (R00199, EC 2.7.9.2). Catalysed by pyruvate, water dikinase: Bcav_0076.
  Phosphoenolpyruvate => Pyruvate. ATP + Pyruvate <=> ADP + Phosphoenolpyruvate (R00200, EC 2.7.1.40). Catalysed by pyruvate kinase: Bcav_2215.
  Acetyl phosphate => Acetate. Acetyl phosphate + H2O <=> Acetate + Orthophosphate (R00317, EC 3.6.1.7). Catalysed by acylphosphatase: Bcav_0496.
  Acetate <=> Acetyl adenylate. ATP + Acetate <=> Diphosphate + Acetyl adenylate (R00316, EC 6.2.1.1). Catalysed by acetyl-CoA synthetase: Bcav_0611.
  Acetyl adenylate <=> Acetyl-CoA. Acetyl adenylate + CoA <=> AMP + Acetyl-CoA (R00236, EC 6.2.1.1). Catalysed by acetyl-CoA synthetase: Bcav_0611.
  Acetyl-CoA => Acetoacetyl-CoA. 2 Acetyl-CoA <=> CoA + Acetoacetyl-CoA (R00238, EC 2.3.1.9). Catalysed by acetyl-CoA C-acetyltransferase: Bcav_3845, Bcav_3585.
  (S)-Malate <=> Pyruvate. (S)-Malate + NAD+ <=> Pyruvate + CO2 + NADH + H+ (R00214, EC 1.1.1.38). Catalysed by malate dehydrogenase (oxaloacetate-decarboxylating): Bcav_3529.
  Pyruvate => Acetate. Pyruvate + Ubiquinone + H2O <=> Acetate + Ubiquinol + CO2 (R03145, EC 1.2.5.1). Catalysed by pyruvate dehydrogenase (quinone): Bcav_0367.
  Acetyl-CoA => Malonyl-CoA. ATP + Acetyl-CoA + HCO3- <=> ADP + Orthophosphate + Malonyl-CoA (R00742, EC 6.4.1.2). Catalysed by acetyl-CoA/propionyl-CoA/long-chain acyl-CoA carboxylase, biotin carboxylase, biotin carboxyl carrier protein: Bcav_1137.
  Acetyl-CoA => alpha-Isopropylmalate. alpha-Isopropylmalate + CoA <=> Acetyl-CoA + 3-Methyl-2-oxobutanoic acid + H2O (R01213, EC 2.3.3.13). Catalysed by 2-isopropylmalate synthase: Bcav_1764, Bcav_1422.
  (R)-Lactate => Pyruvate. (R)-Lactate + Acceptor <=> Pyruvate + Reduced acceptor (R00297, EC 1.1.99.6). Catalysed by D-lactate dehydrogenase: Bcav_0184.
  Phosphoenolpyruvate => Pyruvate. Nucleoside triphosphate + Pyruvate <=> NDP + Phosphoenolpyruvate (R02320, EC 2.7.1.40). Catalysed by pyruvate kinase: Bcav_2215.
  Oxaloacetate <=> Phosphoenolpyruvate. GTP + Oxaloacetate <=> GDP + Phosphoenolpyruvate + CO2 (R00431, EC 4.1.1.32). Catalysed by phosphoenolpyruvate carboxykinase (GTP): Bcav_3601.
  Oxaloacetate <=> Phosphoenolpyruvate. ITP + Oxaloacetate <=> IDP + Phosphoenolpyruvate + CO2 (R00726, EC 4.1.1.32). Catalysed by phosphoenolpyruvate carboxykinase (GTP): Bcav_3601.
  (S)-Malate <=> Fumarate. (S)-Malate <=> Fumarate + H2O (R01082, EC 4.2.1.2). Catalysed by fumarate hydratase, class II: Bcav_3051.
  (S)-Malate <=> Oxaloacetate. (S)-Malate + FAD <=> Oxaloacetate + FADH2 (R01257, EC 1.1.5.4). Catalysed by malate dehydrogenase (quinone): Bcav_0816.
  (S)-Lactate => Pyruvate. (S)-Lactate + 2 Ferricytochrome c <=> Pyruvate + 2 Ferrocytochrome c + 2 H+ (R00196, EC 1.1.2.3). Catalysed by L-lactate dehydrogenase (cytochrome): Bcav_3293.
  (S)-Lactate <=> Pyruvate. (S)-Lactate + NAD+ <=> Pyruvate + NADH + H+ (R00703, EC 1.1.1.27). Catalysed by L-lactate dehydrogenase: Bcav_2434.
  Acetaldehyde <=> Acetate. Acetaldehyde + NAD+ + H2O <=> Acetate + NADH + H+ (R00710, EC 1.2.1.3). Catalysed by aldehyde dehydrogenase (NAD+): Bcav_0209.
  Ethanol <=> Acetaldehyde. Ethanol + NAD+ <=> Acetaldehyde + NADH + H+ (R00754, EC 1.1.1.1). Catalysed by alcohol dehydrogenase: Bcav_3663.
  (R)-S-Lactoylglutathione => (R)-Lactate. (R)-S-Lactoylglutathione + H2O <=> Glutathione + (R)-Lactate (R01736, EC 3.1.2.6). Catalysed by hydroxyacylglutathione hydrolase: Bcav_4192, Bcav_1844.

## Compounds on the reference map, across all species
Pyruvate; Acetyl-CoA; Acetate; Oxaloacetate; Succinate; Formate; Thiamin diphosphate; Phosphoenolpyruvate; Malonyl-CoA; Acetaldehyde; Fumarate; (S)-Malate; (S)-Lactate; Acetyl phosphate; (R)-Lactate; Acetoacetyl-CoA; (S)-Lactaldehyde; Ethanol; Methylglyoxal; (R)-Lactaldehyde; (R)-2-Hydroxybutane-1,2,4-tricarboxylate; (R)-2-Ethylmalate; alpha-Isopropylmalate; Acetylenedicarboxylate; (R)-S-Lactoylglutathione; 2-Hydroxyethylenedicarboxylate; 2-(alpha-Hydroxyethyl)thiamine diphosphate; Acetyl adenylate; 2-Propylmalate; Enzyme N6-(lipoyl)lysine; Enzyme N6-(dihydrolipoyl)lysine; [Dihydrolipoyllysine-residue acetyltransferase] S-acetyldihydrolipoyllysine

This pathway is Pyruvate metabolism - Beutenbergia cavernae.
KEGG pathway bcv00620
Class: Metabolism > Carbohydrate metabolism

## Modules complete in this genome
  Phosphate acetyltransferase-acetate kinase pathway, acetyl-CoA => acetate (M00579)
  CAM (Crassulacean acid metabolism), dark (M00168)
  Pyruvate oxidation, pyruvate => acetyl-CoA (M00307)

## Related pathways
  Glycolysis / Gluconeogenesis; Citrate cycle (TCA cycle); Fatty acid biosynthesis; Alanine, aspartate and glutamate metabolism; Glycine, serine and threonine metabolism; Valine, leucine and isoleucine biosynthesis; Lysine biosynthesis; Glyoxylate and dicarboxylate metabolism; Propanoate metabolism; Butanoate metabolism; Nicotinate and nicotinamide metabolism; Biosynthesis of enediyne antibiotics
